Retinol metabolism in Phasianus colchicus

Class: Cofactor metabolism. Proteins placed by automatic annotation (unreviewed entries).

Member: NADP-retinol dehydrogenase (EC 1.1.1.300). Genes: RDH10 (A0A669QM00)
  all-trans-retinol + NADP(+) = all-trans-retinal + NADPH + H(+) [RHEA:25033]
